CTP biosynthesis via de novo pathway in Frankliniella occidentalis

Class: Pyrimidine metabolism. Proteins placed by automatic annotation (unreviewed entries).

Sub-pathway: CTP from UDP
Step 2 of 2: CTP synthase (glutamine hydrolyzing) (EC 6.3.4.2). Genes: LOC113209040 (A0A6J1SS50)
  UTP + L-glutamine + ATP + H2O = CTP + L-glutamate + ADP + phosphate + 2 H(+) [RHEA:26426]
